Organism: Steroidobacter agaridevorans. Proteins placed by automatic annotation (unreviewed entries).

Sub-pathway: AMP from ADP
Step 1 of 1: adenylate kinase (EC 2.7.4.3). Genes: adk (GCM10011487_60240, A0A829YKR9)
  AMP + ATP = 2 ADP [RHEA:12973]

Pathway: AMP biosynthesis via salvage pathway (purine metabolism) in Steroidobacter agaridevorans.
